L-serine biosynthesis in Corynebacterium falsenii

Class: Amino-acid biosynthesis. Proteins placed by automatic annotation (unreviewed entries).

Sub-pathway: L-serine from 3-phospho-D-glycerate
Step 1 of 3: phosphoglycerate dehydrogenase (EC 1.1.1.95); 2-oxoglutarate reductase (EC 1.1.1.399). Genes: D3M95_05995 (A0A418Q725)
  (2R)-3-phosphoglycerate + NAD(+) = 3-phosphooxypyruvate + NADH + H(+) [RHEA:12641]
  (R)-2-hydroxyglutarate + NAD(+) = 2-oxoglutarate + NADH + H(+) [RHEA:49612]
Step 2 of 3: phosphoserine transaminase (EC 2.6.1.52). Genes: serC (D3M95_08885, A0A418Q5M5)
  O-phospho-L-serine + 2-oxoglutarate = 3-phosphooxypyruvate + L-glutamate [RHEA:14329]
  4-(phosphooxy)-L-threonine + 2-oxoglutarate = (R)-3-hydroxy-2-oxo-4-phosphooxybutanoate + L-glutamate [RHEA:16573]
Step 3 of 3: phosphoserine phosphatase (EC 3.1.3.3). Genes: serB (D3M95_10785, A0A418Q4Q6)
  O-phospho-L-serine + H2O = L-serine + phosphate [RHEA:21208]
  O-phospho-D-serine + H2O = D-serine + phosphate [RHEA:24873]
